# RNA polymerase - Pseudomonas wenzhouensis
KEGG pathway pwz03020
Organism: Pseudomonas wenzhouensis (Prokaryotes > Bacteria > other Gammaproteobacteria > Pseudomonas)
Projected from a reference pathway through KEGG orthologs, so not all of it need apply to this organism.
Class: Genetic Information Processing > Transcription

Genes
- rpoB (J7655_18400): DNA-directed RNA polymerase subunit beta [K03043; EC 2.7.7.6]
- rpoC (J7655_18395): DNA-directed RNA polymerase subunit beta' [K03046; EC 2.7.7.6]
- rpoA (J7655_18240): DNA-directed RNA polymerase subunit alpha [K03040; EC 2.7.7.6]
- rpoZ (J7655_20640): DNA-directed RNA polymerase subunit omega [K03060; EC 2.7.7.6]
